Selenocysteinyl-tRNA(Sec) biosynthesis in Bifidobacterium lemurum

Class: Aminoacyl-tRNA biosynthesis. Proteins placed by automatic annotation (unreviewed entries).

Sub-pathway: L-seryl-tRNA(Sec) from L-serine and tRNA(Sec)
Step 1 of 1: serine--tRNA ligase (EC 6.1.1.11). Genes: serS (BLEM_0414, A0A261FVF2)
  tRNA(Ser) + L-serine + ATP = L-seryl-tRNA(Ser) + AMP + diphosphate + H(+) [RHEA:12292]
  tRNA(Sec) + L-serine + ATP = L-seryl-tRNA(Sec) + AMP + diphosphate + H(+) [RHEA:42580]
